nitrate reduction II (assimilatory)

Organism: Zea mays CML247
Source: MaizeGDB_E2P2_CML247 E2P2 pathway table (computationally predicted pathway/genome database)

Reactions in order:
1. H+ + nitrate + NADH => nitrite + H2O + NAD+ (EC 1.7.1.1; NITRATE-REDUCTASE-NADH-RXN)
   enzyme: nitrate reductase (NADH), encoded by Zm00023ab039190, Zm00023ab097930, Zm00023ab119400, Zm00023ab181320, Zm00023ab313540
2. nitrite + 6 reduced ferredoxin [iron-sulfur] cluster + 8 H+ => ammonium + 2 H2O + 6 oxidized ferredoxin [iron-sulfur] cluster (EC 1.7.7.1; FERREDOXIN--NITRITE-REDUCTASE-RXN)
   enzyme: ferredoxin--nitrite reductase, encoded by Zm00023ab199140, Zm00023ab263450
3. ammonium + L-glutamate + ATP => H+ + L-glutamine + ADP + phosphate (EC 6.3.1.2; GLUTAMINESYN-RXN)
   enzyme: glutamine synthetase, encoded by Zm00023ab010300, Zm00023ab048640, Zm00023ab057010, Zm00023ab058660, Zm00023ab183260, Zm00023ab195710, Zm00023ab261170, Zm00023ab329750, Zm00023ab410930, Zm00023ab445560

Genes (17): Zm00023ab039190, Zm00023ab097930, Zm00023ab119400, Zm00023ab181320, Zm00023ab313540, Zm00023ab199140, Zm00023ab263450, Zm00023ab010300, Zm00023ab048640, Zm00023ab057010, Zm00023ab058660, Zm00023ab183260, Zm00023ab195710, Zm00023ab261170, Zm00023ab329750, Zm00023ab410930, Zm00023ab445560

Identifier: PWY-381
Synonyms: nitrate assimilation
Pathway class: Nitrate Reduction
Evidence in the reference record: computational

Summary (from the reference record of this pathway):
In plants, nitrate is an important source of nitrogen. Nitrate assimilation begins with the uptake of nitrate from the soil by the root. Root epidermal and cortical cells are the first to actively transport nitrate into their cytosols. Nitrate then crosses the endodermis of the root and is released into the xylem. After long distance transport up the xylem, nitrate is again actively transported into the cells of the leaf. Once in the cell, nitrate can be stored in the vacuole (due to toxicity) or reduced to nitrite by the enzyme nitrate reductase (NR). Nitrite is transported into the chloroplast, where it is reduced to ammonia by nitrite reductase (NiR). The final step of the pathway is the incorporation of ammonia into glutamine by glutamine synthetase.
